Mycolic acid biosynthesis in Streptomyces roseochromogenus subsp. oscitans DS 12.976

Class: Lipid metabolism. Proteins placed by automatic annotation (unreviewed entries).

Member: enoyl-[acyl-carrier-protein] reductase (NADH) (EC 1.3.1.9). Genes: M878_35305 (V6JSU0)
  a 2,3-saturated acyl-[ACP] + NAD(+) = a (2E)-enoyl-[ACP] + NADH + H(+) [RHEA:10240]
